Pdzk1
Organism: Rattus norvegicus (translated from human by orthology)
Identifier: Q9JJ40
Protein name: Na(+)/H(+) exchange regulatory cofactor NHE-RF3

Regulation collected from pathway and interaction resources:
- Bcr (Breakpoint cluster region protein) acts on Pdzk1 [HINT, IntAct, PhosphoPoint, SPIKE; PMID 15494376, 33961781]
- Prkaca acts on Pdzk1 [PhosphoSite; PMID 21653824]
- Signalling regulators without a cited paper, each activates Pdzk1: Esr1 [Wang]
- A0A0G2JSI8 regulates transcription of Pdzk1 [HTRIdb; PMID 20610535]
- E2f4 regulates transcription of Pdzk1 [HTRIdb; PMID 17531812]
- Esr1 regulates transcription of Pdzk1 [HOCOMOCO, HTRIdb, PAZAR, DoRothEA confidence C; PMID 18414489]
- Foxp3 regulates transcription of Pdzk1 [HTRIdb; PMID 20554955]
- Ppara (Peroxisome proliferator-activated receptor alpha) induces transcription of Pdzk1 [ExTRI, GEREDB, NTNU.Curated; PMID 18955051]
- Phosphorylation at Ser509 by Prkaca [PhosphoSite]
- Binding partners, no direction known: A6HD30 [HPRD, InnateDB; PMID 16012170]; A6I392 [HINT, HPRD; PMID 14531806, 30126976]; A6J0X0 [BioGRID, HPRD, SPIKE; PMID 12119305, 10829064, 14551195, 16189514]; Abcc2 [BioGRID, HINT, HPRD; PMID 10496535, 21059598, 12615054]; Ace2 [HINT, IntAct; PMID 33436498, 34189428, 34835087, 888800000366]; Akap10 [HINT, HPRD, LMPID, Lit-BM-17, SPIKE; PMID 14531806, 25348485, 16189514]; Cftr [DOMINO, HINT, HPRD, IntAct, SPIKE; PMID 12471024, 11051556, 12615054, 15553237]; Gfap [HPRD, IntAct, SPIKE; PMID 16189514, 32814053]; Greb1 [Cui2007, Wang]; Pdzk1ip1 [HINT, HPRD, Lit-BM-17; PMID 12754212, 12837682, 14531806, 9461128]; Pex5 [HPRD, SPIKE; PMID 16189514]; Slc15a2 [HINT, HPRD; PMID 15553237, 30220543]; Slc22a12 [HPRD, Lit-BM-17; PMID 14531806]; Slc22a4 [HINT, HPRD, Lit-BM-17; PMID 14531806, 15553237]; Slc22a5 [HINT, HPRD; PMID 15523054, 15553237, 33961781]